Rhizobium binae BLR195

Carbohydrate-active enzymes of this genome, by CAZy family (locus or protein name [GenBank protein]).
Taxonomy ID: 1138190
Lineage: cellular organisms; Bacteria; Pseudomonadati; Pseudomonadota; Alphaproteobacteria; Hyphomicrobiales; Rhizobiaceae; Rhizobium/Agrobacterium group; Rhizobium
Glycoside Hydrolases (GH) in 80 proteins; GlycosylTransferases (GT) in 67 proteins; Polysaccharide Lyases (PL) in 1 proteins; Carbohydrate Esterases (CE) in 6 proteins; Carbohydrate-Binding Modules (CBM) in 9 proteins

GH1
  J2J99_19310 [QSY81767.1]
GH2
  J2J99_21585 [QSY82188.1]
  J2J99_12810 [QSY80605.1]
  J2J99_02565 [QSY82728.1]
  J2J99_19645 [QSY81828.1]
GH3
  J2J99_28170 [QSY85468.1]
  J2J99_09450 (NagZ) [QSY83989.1]
  J2J99_23305 [QSY84524.1]
GH4
  J2J99_27520 [QSY85767.1]
  J2J99_27495 [QSY85762.1]
GH5
  J2J99_01350 [QSY82505.1]
GH8
  J2J99_07930 [QSY83719.1]
GH13
  J2J99_16215 [QSY81219.1]
  J2J99_26980 (TreY) [QSY85666.1]
  J2J99_17160 [QSY81381.1]
  J2J99_17165 [QSY81382.1]
  J2J99_11855 [QSY80428.1]
  J2J99_03690 [QSY82936.1]
  J2J99_24140 (TreS) [QSY84678.1]
GH15
  J2J99_25820 [QSY85000.1]
GH16
  J2J99_22550 [QSY84828.1]
GH19
  J2J99_06800 [QSY83505.1]
GH20
  J2J99_28645 [QSY85553.1]
GH23
  J2J99_07150 [QSY83572.1]
  J2J99_15090 [QSY81014.1]
  J2J99_31870 [QSY86515.1]
  J2J99_09325 [QSY83969.1]
  J2J99_15065 [QSY81009.1]
  J2J99_31890 [QSY86430.1]
GH24
  J2J99_10500 [QSY84175.1]
  J2J99_13515 [QSY80735.1]
  J2J99_05820 [QSY83327.1]
GH25
  J2J99_15110 [QSY81018.1]
  J2J99_11720 [QSY80402.1]
GH26
  J2J99_00380 [QSY82325.1]
GH28
  J2J99_24050 [QSY84662.1]
GH29
  J2J99_24000 [QSY84654.1]
  J2J99_24540 [QSY85214.1]
GH32
  J2J99_23055 [QSY84913.1]
  J2J99_26120 [QSY85050.1]
GH33
  J2J99_33090 [QSY86660.1]
GH38
  J2J99_23280 [QSY84521.1]
GH39
  J2J99_24580 [QSY85222.1]
GH42
  J2J99_17630 [QSY81468.1]
GH43+CBM91
  J2J99_12790 [QSY80602.1]
GH51
  J2J99_27650 [QSY85789.1]
GH77
  J2J99_24215 (MalQ) [QSY84693.1]
GH88
  J2J99_23940 [QSY84642.1]
GH91
  J2J99_26115 [QSY85438.1]
GH94
  J2J99_28660 [QSY85555.1]
GH102
  J2J99_00050 [QSY82268.1]
GH103
  J2J99_15115 [QSY81019.1]
  J2J99_21845 [QSY82237.1]
  J2J99_18885 [QSY81691.1]
  J2J99_00790 [QSY82403.1]
GH105
  J2J99_24045 [QSY84661.1]
GH127
  J2J99_20365 [QSY81957.1]
GH141
  J2J99_32995 [QSY86707.1]
GH144
  J2J99_06280 [QSY83405.1]
  J2J99_28460 [QSY85520.1]
  J2J99_21645 [QSY82199.1]
GH154
  J2J99_23920 [QSY84638.1]
  J2J99_00395 [QSY84289.1]
GH176
  J2J99_06570 [QSY83462.1]
GHnc
  J2J99_17600 [QSY84470.1]
  J2J99_03270 (fragment) [QSY82853.1]
  J2J99_03580 [QSY82914.1]
  J2J99_13865 [QSY80795.1]
  J2J99_16895 [QSY81337.1]
  J2J99_13860 [QSY80794.1]
  J2J99_02880 [QSY82784.1]
GHnc+GH13
  J2J99_24135 [QSY84677.1]
GT1
  J2J99_27170 [QSY85700.1]
  J2J99_16870 (fragment) [QSY81333.1]
  J2J99_27160 [QSY85698.1]
  J2J99_16875 (fragment) [QSY81334.1]
GT2
  J2J99_16855 [QSY81330.1]
  J2J99_01550 [QSY82538.1]
  J2J99_28445 [QSY85518.1]
  J2J99_14505 [QSY80908.1]
  J2J99_07835 [QSY83702.1]
  J2J99_32965 [QSY86638.1]
  J2J99_16750 [QSY81314.1]
  J2J99_07920 (BcsA) [QSY83717.1]
  J2J99_04010 [QSY82994.1]
  J2J99_00370 [QSY82323.1]
  J2J99_16730 [QSY81310.1]
  J2J99_30120 (NodC) [QSY85913.1]
  J2J99_22560 [QSY84958.1]
  J2J99_33005 [QSY86644.1]
  J2J99_06985 [QSY83540.1]
  J2J99_16740 [QSY81312.1]
  J2J99_16845 [QSY84460.1]
  J2J99_16850 [QSY81329.1]
GT2+CEnc
  J2J99_16735 [QSY81311.1]
GT4
  J2J99_33015 [QSY86646.1]
  J2J99_22590 [QSY84834.1]
  J2J99_27165 [QSY85699.1]
  J2J99_22555 [QSY84957.1]
  J2J99_16265 [QSY81229.1]
  J2J99_15640 [QSY81112.1]
  J2J99_06565 [QSY83461.1]
  J2J99_16815 [QSY81324.1]
  J2J99_21600 [QSY84505.1]
  J2J99_22565 [QSY84829.1]
  J2J99_27295 [QSY85724.1]
  J2J99_08020 [QSY83732.1]
  J2J99_22600 [QSY84959.1]
  J2J99_33010 [QSY86645.1]
  J2J99_21590 (fragment) [QSY82189.1]
GT5
  J2J99_19070 (GlgA) [QSY81723.1]
GT8
  J2J99_32970 [QSY86639.1]
  J2J99_15720 [QSY81127.1]
  J2J99_18375 [QSY81594.1]
GT19
  J2J99_10075 (LpxB) [QSY84097.1]
GT20
  J2J99_02545 (OtsA) [QSY82724.1]
GT26
  J2J99_32985 [QSY86642.1]
  J2J99_03655 [QSY82929.1]
GT28
  J2J99_15000 (MurG) [QSY80998.1]
GT30
  J2J99_04450 (WaaA) [QSY83076.1]
GT35
  J2J99_19055 [QSY81721.1]
GT41
  J2J99_03535 [QSY82905.1]
GT51
  J2J99_00915 [QSY82427.1]
  J2J99_08430 [QSY83807.1]
  J2J99_06690 [QSY83486.1]
  J2J99_05900 [QSY83340.1]
  J2J99_26985 (PbpC) [QSY85667.1]
  J2J99_21385 (MtgA) [QSY82150.1]
GT83
  J2J99_06980 [QSY83539.1]
  J2J99_06990 [QSY83541.1]
  J2J99_06975 [QSY83538.1]
GT84+GH189+GH94
  J2J99_21305 [QSY82134.1]
GT102
  J2J99_07800 [QSY83695.1]
GT119
  J2J99_15005 (FtsW) [QSY80999.1]
GT121
  J2J99_33245 [QSY86687.1]
  J2J99_04170 [QSY83024.1]
GTnc
  J2J99_04035 [QSY82999.1]
  J2J99_04135 [QSY83018.1]
  J2J99_04600 [QSY83106.1]
PL33
  J2J99_23955 [QSY84645.1]
CE4
  J2J99_30125 (NodB) [QSY85914.1]
  J2J99_07540 [QSY83645.1]
  J2J99_16465 (PuuE) [QSY81267.1]
CE9
  J2J99_21515 (NagA) [QSY82175.1]
CE11
  J2J99_14960 [QSY80991.1]
CBM48+GH13
  J2J99_19080 (GlgX) [QSY81725.1]
  J2J99_24145 (GlgB) [QSY84679.1]
  J2J99_24210 (TreZ) [QSY84692.1]
  J2J99_17140 (TreZ) [QSY81379.1]
  J2J99_27720 (GlgX) [QSY85801.1]
CBM50
  J2J99_07325 [QSY83605.1]
  J2J99_18850 [QSY81684.1]
CBM50+CBM50
  J2J99_09495 [QSY83998.1]